C5-Branched dibasic acid metabolism - Paenibacillus elgii
KEGG pathway pelg00660
Organism: Paenibacillus elgii (Prokaryotes > Bacteria > Bacilli > Paenibacillus)
The steps and any description are KEGG's general ones. This genome's genes are matched to them by orthology.
Only part of this genome's gene assignments is listed here.
Class: Metabolism > Carbohydrate metabolism

Isoleucine biosynthesis, pyruvate => 2-oxobutanoate (module M00535, partly present)
Step 1: Pyruvate => (R)-2-Methylmalate. Reaction R07399.
Step 2: (R)-2-Methylmalate <=> 2-Methylmaleate. (R)-2-Methylmalate <=> 2-Methylmaleate + H2O (R03896, EC 4.2.1.35). Catalysed by 3-isopropylmalate/(R)-2-methylmalate dehydratase large subunit: leuC (ACJ7K1_20125); 3-isopropylmalate/(R)-2-methylmalate dehydratase small subunit: leuD (ACJ7K1_20120).
Step 3: 2-Methylmaleate <=> D-erythro-3-Methylmalate. 2-Methylmaleate + H2O <=> D-erythro-3-Methylmalate (R03898, EC 4.2.1.35). Catalysed by 3-isopropylmalate/(R)-2-methylmalate dehydratase large subunit: leuC; 3-isopropylmalate/(R)-2-methylmalate dehydratase small subunit: leuD.
Step 4: D-erythro-3-Methylmalate <=> 2-Oxobutanoate. 2-Oxobutanoate + CO2 + NADH + H+ <=> D-erythro-3-Methylmalate + NAD+ (R00994, EC 1.1.1.85). Catalysed by 3-isopropylmalate dehydrogenase: leuB (ACJ7K1_27520).

Further reactions
  Pyruvate => (S)-2-Acetolactate. (S)-2-Acetolactate + CO2 <=> 2 Pyruvate (R00226, EC 2.2.1.6). Catalysed by acetolactate synthase I/III small subunit: ilvN (ACJ7K1_00680), ilvN (ACJ7K1_27595).
  Itaconate <=> Itaconyl-CoA. ATP + Itaconate + CoA <=> ADP + Orthophosphate + Itaconyl-CoA (R02404, EC 6.2.1.5). Catalysed by succinyl-CoA synthetase alpha subunit: sucD (ACJ7K1_18930); succinyl-CoA synthetase beta subunit: sucC (ACJ7K1_18935).
